# Protein biosynthesis > aminoacyl-tRNA synthetase activities

Organism: Oropetium thomaeum
Source: MapMan bin assignment (PLAZA 5.0)

Protein biosynthesis > aminoacyl-tRNA synthetase activities > alanine-tRNA ligase (2):
Ot_Chr2_g15960, Ot_Chr1_g24711

Protein biosynthesis > aminoacyl-tRNA synthetase activities > histidine-tRNA ligase (2):
Ot_Chr2_g06289, Ot_Chr5_g02952

Protein biosynthesis > aminoacyl-tRNA synthetase activities > isoleucine-tRNA ligase (2):
Ot_Chr1_g04395, Ot_Chr2_g15781

Protein biosynthesis > aminoacyl-tRNA synthetase activities > leucine-tRNA ligase (2):
Ot_Chr4_g00283, Ot_Chr3_g06959

Protein biosynthesis > aminoacyl-tRNA synthetase activities > lysine-tRNA ligase (2):
Ot_Chr4_g24561, Ot_Chr2_g06283

Protein biosynthesis > aminoacyl-tRNA synthetase activities > methionine-tRNA ligase (3):
Ot_Chr3_g07380, Ot_Chr3_g18710, Ot_Chr4_g00466

Protein biosynthesis > aminoacyl-tRNA synthetase activities > phenylalanine-tRNA ligase (1):
Ot_Chr10_g24125

Protein biosynthesis > aminoacyl-tRNA synthetase activities > phenylalanine-tRNA ligase heterodimer (3):
Ot_Chr1_g04300, Ot_Chr10_g24154, Ot_Chr3_gn33900

Protein biosynthesis > aminoacyl-tRNA synthetase activities > proline-tRNA ligase (2):
Ot_Chr7_g09525, Ot_Chr7_g13336

Protein biosynthesis > aminoacyl-tRNA synthetase activities > serine-tRNA ligase (2):
Ot_Chr4_g00398, Ot_Un144_gn40214

Protein biosynthesis > aminoacyl-tRNA synthetase activities > threonine-tRNA ligase (2):
Ot_Chr9_g25515, Ot_Chr1_g19223

Protein biosynthesis > aminoacyl-tRNA synthetase activities > arginine-tRNA ligase (1):
Ot_Chr5_g03034

Protein biosynthesis > aminoacyl-tRNA synthetase activities > tryptophan-tRNA ligase (2):
Ot_Chr10_g24100, Ot_Chr3_g12459

Protein biosynthesis > aminoacyl-tRNA synthetase activities > tyrosine-tRNA ligase (2):
Ot_Chr5_g05207, Ot_Chr9_g23359

Protein biosynthesis > aminoacyl-tRNA synthetase activities > valine-tRNA ligase (3):
Ot_Chr1_g21625, Ot_Chr2_gn32733, Ot_Chr3_g07095

Protein biosynthesis > aminoacyl-tRNA synthetase activities > asparagine-tRNA ligase (3):
Ot_Chr10_gn30127, Ot_Chr1_g11219, Ot_Chr7_g13342

Protein biosynthesis > aminoacyl-tRNA synthetase activities > aspartate-tRNA ligase (5):
Ot_Chr1_g14328, Ot_Chr9_g25510, Ot_Chr2_g06222, Ot_Chr3_g07143, Ot_Chr4_g00732

Protein biosynthesis > aminoacyl-tRNA synthetase activities > cysteine-tRNA ligase (3):
Ot_Chr2_g06430, Ot_Un104_g00049, Ot_Chr4_gn35289

Protein biosynthesis > aminoacyl-tRNA synthetase activities > glutamine-tRNA ligase (1):
Ot_Chr3_g07337

Protein biosynthesis > aminoacyl-tRNA synthetase activities > glutamate-tRNA ligase (3):
Ot_Chr1_g21068, Ot_Chr3_gn34147, Ot_Chr1_g14193

Protein biosynthesis > aminoacyl-tRNA synthetase activities > glutamyl-tRNA-dependent amidotransferase complex (2):
Ot_Chr4_g08311, Ot_Chr6_g01847

Protein biosynthesis > aminoacyl-tRNA synthetase activities > glycine-tRNA ligase (3):
Ot_Chr10_g16853, Ot_Chr6_g08747, Ot_Chr9_gn39435

Identifier: 17.2
Parent bin: Protein biosynthesis
Child terms with annotated genes: Protein biosynthesis > aminoacyl-tRNA synthetase activities > alanine-tRNA ligase (2); Protein biosynthesis > aminoacyl-tRNA synthetase activities > histidine-tRNA ligase (2); Protein biosynthesis > aminoacyl-tRNA synthetase activities > isoleucine-tRNA ligase (2); Protein biosynthesis > aminoacyl-tRNA synthetase activities > leucine-tRNA ligase (2); Protein biosynthesis > aminoacyl-tRNA synthetase activities > lysine-tRNA ligase (2); Protein biosynthesis > aminoacyl-tRNA synthetase activities > methionine-tRNA ligase (3); Protein biosynthesis > aminoacyl-tRNA synthetase activities > phenylalanine-tRNA ligase (1); Protein biosynthesis > aminoacyl-tRNA synthetase activities > phenylalanine-tRNA ligase heterodimer (3); Protein biosynthesis > aminoacyl-tRNA synthetase activities > proline-tRNA ligase (2); Protein biosynthesis > aminoacyl-tRNA synthetase activities > serine-tRNA ligase (2); Protein biosynthesis > aminoacyl-tRNA synthetase activities > threonine-tRNA ligase (2); Protein biosynthesis > aminoacyl-tRNA synthetase activities > arginine-tRNA ligase (1); Protein biosynthesis > aminoacyl-tRNA synthetase activities > tryptophan-tRNA ligase (2); Protein biosynthesis > aminoacyl-tRNA synthetase activities > tyrosine-tRNA ligase (2); Protein biosynthesis > aminoacyl-tRNA synthetase activities > valine-tRNA ligase (3); Protein biosynthesis > aminoacyl-tRNA synthetase activities > asparagine-tRNA ligase (3); Protein biosynthesis > aminoacyl-tRNA synthetase activities > aspartate-tRNA ligase (5); Protein biosynthesis > aminoacyl-tRNA synthetase activities > cysteine-tRNA ligase (3); Protein biosynthesis > aminoacyl-tRNA synthetase activities > glutamine-tRNA ligase (1); Protein biosynthesis > aminoacyl-tRNA synthetase activities > glutamate-tRNA ligase (3); Protein biosynthesis > aminoacyl-tRNA synthetase activities > glutamyl-tRNA-dependent amidotransferase complex (2); Protein biosynthesis > aminoacyl-tRNA synthetase activities > glycine-tRNA ligase (3)
